Galactose metabolism in Sphingobium wenxiniae

Class: Carbohydrate metabolism. Proteins placed by automatic annotation (unreviewed entries).

Member: UDP-glucose 4-epimerase (EC 5.1.3.2). Genes: ATN00_11700 (A0A0S3EZM4), IQ35_01173 (A0A562KL47)
  UDP-alpha-D-glucose = UDP-alpha-D-galactose [RHEA:22168]
